FAD biosynthesis in Corynebacterium renale

Class: Cofactor biosynthesis. Proteins placed by automatic annotation (unreviewed entries).

Sub-pathway: FAD from FMN
Step 1 of 1: FAD synthase (EC 2.7.7.2); riboflavin kinase (EC 2.7.1.26). Genes: ATK06_1639 (A0A2A9DPB2)
  FMN + ATP + H(+) = FAD + diphosphate [RHEA:17237]
  riboflavin + ATP = FMN + ADP + H(+) [RHEA:14357]
